Gut microbiome atlas model msp_1501: Reactions with no subsystem (part 1 of 2)
Organism: unclassified Lachnospiraceae (metagenomic species pangenome msp_1501)
362 reactions.

reaction | equation | compartment | EC | gene rule | PMID
4-(4-Deoxy-beta-D-gluc-4-enuronosyl)-D-galacturonate lyase | 4-(4-Deoxy-beta-D-gluc-4-enuronosyl)-D-galacturonate -> 2 5-Dehydro-4-deoxy-D-glucuronate | cytosol | 4.2.2.6 | - | -
Triphosphate phosphohydrolase | Phosphate + PPi -> H2O + Triphosphate | cytosol | 3.6.1.25, 3.6.1.1 | - | -
ATP:polyphosphate phosphotransferase | ADP + H+ + Triphosphate -> ATP + PPi | cytosol | 2.7.4.1 | - | -
adenylate kinase (Inorganic triphosphate) | AMP + H+ + Triphosphate <-> ADP + PPi | cytosol | 2.7.4.3 | - | -
Adenosine 3',5'-bisphosphate 3'(2')-phosphohydrolase | H2O + Adenosine 3-5-bisphosphate -> Phosphate + AMP + H+ | cytosol | 3.1.3.7 | - | -
S-Adenosyl-L-homocysteine aminohydrolase | NH3 + S-Inosyl-L-homocysteine -> H2O + S-Adenosyl-homocysteine + H+ | cytosol | 3.5.4.28 | - | -
uroporphyrinogen methyltransferase | 2 S-Adenosyl-L-methionine + UroporphyrinogenIII <-> 2 S-Adenosyl-homocysteine + 4 H+ + Sirohydrochlorin | cytosol | 2.1.1.107 | - | -
sirohydrochlorin ferrochelatase | Fe2+ + Sirohydrochlorin <-> 2 H+ + Siroheme | cytosol | - | - | -
Biomass_Bacteria | 54.613 H2O + 59.98 ATP + 0.001787 NAD + 4.5e-05 NADH + 0.000335 NADPH + 0.000112 NADP + 0.000168 CoA + 0.01128 NH3 + 0.000223 FAD + 0.000223 Pyridoxal phosphate + 0.000223 S-Adenosyl-L-methionine + 0.000279 Acetyl-CoA + 0.2557 L-Glutamate + 0.000223 Heme + 0.003008 Mn2+ + 0.5953 Glycine + 0.003008 Zn2+ + 0.4991 L-Alanine + 0.2091 GTP + 0.3334 L-Lysine + 0.2342 L-Aspartate + 0.000223 GSH + 0.00376 Sulfate + 0.2874 L-Arginine + 0.1298 CTP + 0.2557 L-Glutamine + 0.2097 L-Serine + 0.000223 TPP + 0.003008 Cu2+ + 0.1493 L-Methionine + 0.1401 UTP + 0.004512 Ca2+ + 0.05523 L-Tryptophan + 0.18 L-Phenylalanine + 0.134 L-Tyrosine + 3.1e-05 Malonyl-CoA + 9.8e-05 Succinyl-CoA + 0.08899 L-Cysteine + 0.000223 Tetrahydrofolate + 0.004512 Cl- + 0.4378 L-Leucine + 0.02481 dATP + 0.03327 Putrescine + 0.0921 L-Histidine + 0.000223 5-10-Methylenetetrahydrofolate + 0.2148 L-Proline + 0.2342 L-Asparagine + 0.003008 Co2+ + 0.4119 L-Valine + 0.2465 L-Threonine + 0.000223 10-Formyltetrahydrofolate + 0.000223 Chorismate + 0.000223 Riboflavin + 0.02561 dGTP + 0.007519 Mg + 0.006744 Spermidine + 0.2823 L-Isoleucine + 0.000223 5-Methyltetrahydrofolate + 0.02561 dCTP + 0.02481 TTP + 0.000223 Siroheme + 5.5e-05 Bactoprenyl diphosphate + 0.006767 Fe2+ + 0.006767 fe3 + 0.001345 two linked disacharide tripeptide murein units (uncrosslinked, middle of chain) + 0.000605 two disacharide linked murein units, tripeptide crosslinked tetrapeptide (A2pm->D-ala) (middle of chain) + 0.005381 two linked disacharide tetrapeptide murein units (uncrosslinked, middle of chain) + 0.005448 two disacharide linked murein units, tetrapeptide corsslinked tetrapeptide (A2pm->D-ala) (middle of chain) + 0.000673 three disacharide linked murein units (tetrapeptide crosslinked tetrapeptide (A2pm->D-ala) & tetrapeptide corsslinked tetrapeptide (A2pm->D-ala)) (middle of chain) -> 59.81 ADP + 58.8062 Phosphate + 0.7498 PPi + 59.81 H+ + Biomass | cytosol | - | - | -
Acetamide amidohydrolase | H2O + Acetamide -> NH3 + Acetate | cytosol | 3.5.1.4 | - | -
6-Phospho-beta-D-glucosyl-(1,4)-D-gluxose glucohydrolase | H2O + cellobiose 6-phoshate -> D-Glucose + D-glucose-6-phosphate | cytosol | 3.2.1.86 | - | -
xylose isomerase | D-Glucose <-> D-Fructose | cytosol | 5.3.1.5 | - | -
ATP:D-fructose 6-phosphotransferase | ATP + D-Fructose -> ADP + D-fructose-6-phosphate | cytosol | 2.7.1.1, 2.7.1.4 | - | -
Pyrophosphate:D-fructose-6-phosphate 1-phosphotransferase | PPi + D-fructose-6-phosphate -> Phosphate + H+ + D-fructose-1,6-bisphosphate | cytosol | 2.7.1.90 | - | -
CTP:D-fructose-6-phosphate 1-phosphotransferase | CTP + D-fructose-6-phosphate -> CDP + D-fructose-1,6-bisphosphate | cytosol | 2.7.1.11 | - | -
CTP:pyruvate O2-phosphotransferase | Phosphoenolpyruvate + CDP -> Pyruvate + CTP | cytosol | 2.7.1.40 | - | -
2-Acetolactate pyruvate-lyase (carboxylating) | TPP + ALCTT <-> Pyruvate + 2-Hydroxyethyl-ThPP | cytosol | 2.2.1.6 | - | -
rxn05938 | CoA + Pyruvate + Oxidizedferredoxin -> CO2 + Acetyl-CoA + H+ + Reducedferredoxin | cytosol | 1.2.7.1 | - | -
Acetyl-CoA:maltose O-acetyltransferase | Acetyl-CoA + Maltose -> CoA + Acetyl-maltose | cytosol | 2.3.1.79 | - | -
Acetyl-CoA:kanamycin-B N6'-acetyltransferase | Acetyl-CoA + Bekanamycin -> CoA + H+ + N6'-Acetylkanamycin-B | cytosol | 2.3.1.82 | - | -
Acyl-CoA:beta-D-galactoside 6-acetyltransferase | Acetyl-CoA + beta-D-Galactoside -> CoA + 6-Acetyl-beta-D-galactoside | cytosol | 2.3.1.18 | - | -
Acetyl-CoA:carbon-dioxide ligase (ADP-forming) | Acetyl-CoA + Carboxybiotin-carboxyl-carrier protein -> Malonyl-CoA + Holo-[carboxylase] | cytosol | 6.4.1.2 | - | -
D-glucose O-acetyltransferase | Acetyl-CoA + D-Glucose -> CoA + 6-Acetyl-D-glucose | cytosol | 2.3.1.79 | - | -
Spermidine acetyltransferase (N8) | Acetyl-CoA + Spermidine -> CoA + H+ + N8-Acetylspermidine | cytosol | 2.3.1.57 | - | -
Spermidine acetyltransferase (spermine) | 2 Acetyl-CoA + Spermine -> 2 CoA + 2 H+ + N1,N12-Diacetylspermine | cytosol | 2.3.1.57 | - | -
alpha-ketoglutarate:CoA ligase | Acetyl-CoA + 2-Oxoglutarate -> CoA + H+ + trans-homoaconitate | cytosol | 4.1.3.- | - | -
acetyl-CoA:phosphinothricin N-acetyltransferase | Acetyl-CoA + Phosphinothricin <-> CoA + N-Acetylphinothricin | cytosol | 2.3.1.183 | - | -
L-Glutamate:ferredoxin oxidoreductase (transaminating) | 2 L-Glutamate + Oxidizedferredoxin <-> 2-Oxoglutarate + L-Glutamine + 2 H+ + Reducedferredoxin | cytosol | 1.4.7.1 | - | -
4-Hydroxy-L-glutamate:2-oxoglutarate aminotransferase | 2-Oxoglutarate + 4-Hydroxy-L-glutamate <-> L-Glutamate + 4-Hydroxy-2-oxoglutarate | cytosol | 2.6.1.23, 2.6.1.1 | - | -
10-Formyltetrahydrofolate:L-glutamate ligase (ADP-forming) | ATP + L-Glutamate + 10-Formyltetrahydrofolate -> ADP + Phosphate + H+ + 10-Formyl-THF-L-glutamate | cytosol | 6.3.2.12, 6.3.2.17 | - | -
10-Formyltetrahydrofolyl L-glutamate:L-glutamate gamma-ligase | ATP + L-Glutamate + 10-Formyl-THF-L-glutamate -> ADP + Phosphate + H+ + 10-Formyl-THF-polyglutamate | cytosol | 6.3.2.17 | - | -
Oxalosuccinate:NADP+ oxidoreductase (decarboxylating) | NADPH + CO2 + 2-Oxoglutarate -> NADP + 2 H+ + Oxalosuccinate | cytosol | 1.1.1.42 | - | -
2-oxoglutarate synthase (rev) | CO2 + H+ + Succinyl-CoA + Reducedferredoxin <-> CoA + 2-Oxoglutarate + Oxidizedferredoxin | cytosol | 1.2.7.3 | - | -
rxn11732 | NADH + 2-Oxoglutarate + H+ -> NAD + 2-Hydroxyglutarate | cytosol | 1.1.1.95 | - | -
Reduced ferredoxin:H+ oxidoreductase | 2 Oxidizedferredoxin + H2 -> 2 H+ + 2 Reducedferredoxin | cytosol | 1.12.7.2 | - | -
Ferredoxin:NADP+ oxidoreductase | NADP + H+ + Reducedferredoxin <-> NADPH + Oxidizedferredoxin | cytosol | 1.18.1.2 | - | -
2-oxobutanoate:ferredoxin 2-oxidoreductase (CoA-propionylating) | CoA + 2-Oxobutyrate + Oxidizedferredoxin <-> CO2 + H+ + Propionyl-CoA + Reducedferredoxin | cytosol | 1.2.7.1, 1.2.7.2 | - | -
PDH2 | CoA + Pyruvate + FMN + H+ -> CO2 + Acetyl-CoA + FMNH2 | cytosol | 1.2.7.1 | - | -
TMDSf | 5-10-Methylenetetrahydrofolate + dUMP + FMNH2 <-> FMN + Tetrahydrofolate + dTMP | cytosol | 2.1.1.45 | - | -
Hypothetical enzyme | H2O + Pyruvate + Glyceraldehyde3-phosphate -> Phosphate + CO2 + 1-Deoxy-D-xylulose | cytosol | - | - | -
thiazole synthesis from xylulose | L-Tyrosine + L-Cysteine + 1-Deoxy-D-xylulose -> H2O + CO2 + NH3 + Pyruvate + 2 H+ + 4-Methyl-5--2-hydroxyethyl-thiazole + 4-Hydroxy-benzylalcohol | cytosol | - | - | -
rxn90004 | Pyruvate + dCTP <-> Phosphoenolpyruvate + dCDP | cytosol | 2.7.1.40 | - | -
UTP:pyruvate O2-phosphotransferase | UDP + Phosphoenolpyruvate -> Pyruvate + UTP | cytosol | 2.7.1.40 | - | -
rxn90005 | Pyruvate + TTP <-> Phosphoenolpyruvate + dTDP | cytosol | 2.7.1.40 | - | -
ITP:pyruvate O2-phosphotransferase | Phosphoenolpyruvate + IDP -> Pyruvate + ITP | cytosol | 2.7.1.40 | - | -
ITP:D-fructose-6-phosphate 1-phosphotransferase | ITP + D-fructose-6-phosphate -> IDP + D-fructose-1,6-bisphosphate | cytosol | 2.7.1.11 | - | -
adentylate kinase (ITP) | AMP + ITP <-> ADP + IDP | cytosol | 2.7.4.3 | - | -
ITP:Sedoheptulose 7-phosphate 1-phosphotransferase | ITP + Sedoheptulose7-phosphate -> IDP + Sedoheptulose 1,7-bisphosphate | cytosol | 2.7.1.11 | - | -
UTP:D-fructose-6-phosphate 1-phosphotransferase | UTP + D-fructose-6-phosphate -> UDP + D-fructose-1,6-bisphosphate | cytosol | 2.7.1.11 | - | -
UTP:Sedoheptulose 7-phosphate 1-phosphotransferase | UTP + Sedoheptulose7-phosphate -> UDP + Sedoheptulose 1,7-bisphosphate | cytosol | 2.7.1.11 | - | -
UDP-N-acetylglucosamine diphosphorylase | UTP + N-Acetyl-D-glucosamine1-phosphate <-> PPi + UDP-N-acetyl-D-galactosamine | cytosol | 2.7.7.23 | - | -
UDP-N-acetyl-D-galactosamine:D-glucuronyl-N-acetyl-1,3-beta-D- | UDP-N-acetyl-D-galactosamine + D-Glucuronyl-N-acetyl-1,3-beta-D-galactosaminylproteoglycan <-> UDP + N-Acetyl-beta-D-galactosaminyl-1,4-beta-D-glucuronyl-N-acetyl-1,3- beta-D-galactosaminylproteoglycan | cytosol | 2.4.1.175 | - | -
UDP-N-acetyl-D-galactosamine pyrophosphohydrolase (periplasm) | H2O + UDP-N-acetyl-D-galactosamine -> UMP + N-Acetyl-D-galactosamine 1-phosphate | cytosol | 3.6.1.45 | - | -
UDPMurAc(oyl-L-Ala-D-gamma-Glu-L-Lys-D-Ala-D-Ala):undecaprenyl- | Undecaprenylphosphate + UDP-N-acetylmuramoyl-L-alanyl-D-glutamyl-L-lysyl-D-alanyl-D-alanine <-> UMP + N-acetylmuramoyl-L-alanyl-D-glutamyl-L-lysyl-D-alanyl-D-alanine-diphosphoundecaprenol | cytosol | 2.7.8.13 | - | -
UDP-N-acetylglucosamine-N-acetylmuramyl-(pentapeptide)pyrophosphoryl-undecaprenol N-acetylglucosamine transferase | UDP-N-acetylglucosamine + N-acetylmuramoyl-L-alanyl-D-glutamyl-L-lysyl-D-alanyl-D-alanine-diphosphoundecaprenol <-> UDP + Undecaprenyl-diphospho-N-acetylmuramoyl-(N-acetylglucosamine)-L-alanyl-D-glutamyl-L-lysyl-D-alanyl-D-alanine | cytosol | 2.4.1.227 | - | -
Undecaprenyl-diphospho-N-acetylmuramoyl-(N-acetylglucosamine)- | ATP + NH3 + Undecaprenyl-diphospho-N-acetylmuramoyl-(N-acetylglucosamine)-L-alanyl-D-glutamyl-L-lysyl-D-alanyl-D-alanine -> ADP + Phosphate + H+ + Undecaprenyl-diphospho-N-acetylmuramoyl-(N-acetylglucosamine)-L-alanyl-D-glutaminyl-L-lysyl-D-alanyl-D-alanine | cytosol | 6.3.1.2 | - | -
4-hydroxy-benzyl-alcohol dehydrogenase | NAD + 4-Hydroxy-benzylalcohol <-> NADH + H+ + p-Hydroxybenzaldehyde | cytosol | - | - | -
(S)-2-Aceto-2-hydroxybutanoate pyruvate-lyase (carboxylating) | 2-Oxobutyrate + 2-Hydroxyethyl-ThPP -> TPP + 2-Aceto-2-hydroxybutanoate | cytosol | 2.2.1.6 | - | -
D-xylulose-5-phosphate:thiamin diphosphate | TPP + D-Xylulose5-phosphate <-> Glyceraldehyde3-phosphate + 2-(1,2-Dihydroxyethyl)-TPP | cytosol | 2.2.1.1, 2.2.1.3 | - | -
D-Sedoheptulose-7-phosphate:thiamin diphosphate | TPP + Sedoheptulose7-phosphate <-> ribose-5-phosphate + 2-(1,2-Dihydroxyethyl)-TPP | cytosol | 2.2.1.1 | - | -
CTP:Sedoheptulose 7-phosphate 1-phosphotransferase | CTP + Sedoheptulose7-phosphate -> CDP + Sedoheptulose 1,7-bisphosphate | cytosol | 2.7.1.11 | - | -
CDP-diacylglycerol synthetase (n-C12:0) | CTP + 1,2-didodecanoyl-sn-glycerol 3-phosphate <-> PPi + CDP-1,2-didodecanoylglycerol | cytosol | 2.7.7.41 | - | -
Phosphatidylglycerol synthase (n-C12:0) | Glycerol-3-phosphate + CDP-1,2-didodecanoylglycerol <-> CMP + Phosphatidylglycerophosphate didodecanoyl | cytosol | 2.7.8.5 | - | -
Phosphatidylserine syntase (n-C12:0) | L-Serine + CDP-1,2-didodecanoylglycerol -> CMP + H+ + phosphatidylserine didodecanoyl | cytosol | 2.7.8.8 | - | -
Phosphatidylserine decarboxylase (n-C12:0) | 2 H+ + phosphatidylserine didodecanoyl <-> CO2 + phosphatidylethanolamine didodecanoyl | cytosol | 4.1.1.65 | - | -
CDP-diacylglycerol synthetase (n-C14:0) | CTP + 1,2-ditetradecanoyl-sn-glycerol 3-phosphate <-> PPi + CDP-1,2-ditetradecanoylglycerol | cytosol | 2.7.7.41 | - | -
Phosphatidylglycerol synthase (n-C14:0) | Glycerol-3-phosphate + CDP-1,2-ditetradecanoylglycerol <-> CMP + Phosphatidylglycerophosphate ditetradecanoyl | cytosol | 2.7.8.5 | - | -
Phosphatidylserine syntase (n-C14:0) | L-Serine + CDP-1,2-ditetradecanoylglycerol -> CMP + H+ + phosphatidylserine ditetradecanoyl | cytosol | 2.7.8.8 | - | -
Phosphatidylserine decarboxylase (n-C14:0) | 2 H+ + phosphatidylserine ditetradecanoyl <-> CO2 + phosphatidylethanolamine ditetradecanoyl | cytosol | 4.1.1.65 | - | -
CDP-diacylglycerol synthetase (n-C14:1) | CTP + 1,2-ditetradec-7-enoyl-sn-glycerol 3-phosphate <-> PPi + CDP-1,2-ditetradec-7-enoylglycerol | cytosol | 2.7.7.41 | - | -
Phosphatidylglycerol synthase (n-C14:1) | Glycerol-3-phosphate + CDP-1,2-ditetradec-7-enoylglycerol <-> CMP + Phosphatidylglycerophosphate ditetradec-7-enoyl | cytosol | 2.7.8.5 | - | -
Phosphatidylserine syntase (n-C14:1) | L-Serine + CDP-1,2-ditetradec-7-enoylglycerol -> CMP + H+ + phosphatidylserine ditetradec-7-enoyl | cytosol | 2.7.8.8 | - | -
Phosphatidylserine decarboxylase (n-C14:1) | 2 H+ + phosphatidylserine ditetradec-7-enoyl <-> CO2 + phosphatidylethanolamine ditetradec-7-enoyl | cytosol | 4.1.1.65 | - | -
CDP-diacylglycerol synthetase (n-C16:0) | CTP + 1,2-dihexadecanoyl-sn-glycerol 3-phosphate <-> PPi + CDP-1,2-dihexadecanoylglycerol | cytosol | 2.7.7.41 | - | -
Phosphatidylglycerol synthase (n-C16:0) | Glycerol-3-phosphate + CDP-1,2-dihexadecanoylglycerol -> CMP + Phosphatidylglycerophosphate dihexadecanoyl | cytosol | 2.7.8.5 | - | -
Phosphatidylserine syntase (n-C16:0) | L-Serine + CDP-1,2-dihexadecanoylglycerol -> CMP + H+ + phosphatidylserine dihexadecanoyl | cytosol | 2.7.8.8 | - | -
Phosphatidylserine decarboxylase (n-C16:0) | 2 H+ + phosphatidylserine dihexadecanoyl <-> CO2 + phosphatidylethanolamine dihexadecanoyl | cytosol | 4.1.1.65 | - | -
CDP-diacylglycerol synthetase (n-C16:1) | CTP + 1,2-dihexadec-9-enoyl-sn-glycerol 3-phosphate <-> PPi + CDP-1,2-dihexadec-9-enoylglycerol | cytosol | 2.7.7.41 | - | -
Phosphatidylglycerol synthase (n-C16:1) | Glycerol-3-phosphate + CDP-1,2-dihexadec-9-enoylglycerol <-> CMP + Phosphatidylglycerophosphate dihexadec-9-enoyl | cytosol | 2.7.8.5 | - | -
Phosphatidylserine syntase (n-C16:1) | L-Serine + CDP-1,2-dihexadec-9-enoylglycerol -> CMP + H+ + phosphatidylserine dihexadec-9-enoyl | cytosol | 2.7.8.8 | - | -
Phosphatidylserine decarboxylase (n-C16:1) | 2 H+ + phosphatidylserine dihexadec-9-enoyl <-> CO2 + phosphatidylethanolamine dihexadec-9enoyl | cytosol | 4.1.1.65 | - | -
cyclopropane fatty acid synthase (Phosphatidylethanolamine, n-C16:0) | 2 S-Adenosyl-L-methionine + phosphatidylethanolamine dihexadec-9enoyl -> 2 S-Adenosyl-homocysteine + 3 H+ + cyclopropane phosphatidylethanolamine dihexadec-9,10-cyclo-anoyl | cytosol | 2.1.1.79 | - | -
CDP-diacylglycerol synthetase (n-C18:0) | CTP + 1,2-dioctadecanoyl-sn-glycerol 3-phosphate <-> PPi + CDP-1,2-dioctadecanoylglycerol | cytosol | 2.7.7.41 | - | -
Phosphatidylglycerol synthase (n-C18:0) | Glycerol-3-phosphate + CDP-1,2-dioctadecanoylglycerol <-> CMP + Phosphatidylglycerophosphate dioctadecanoyl | cytosol | 2.7.8.5 | - | -
Phosphatidylserine syntase (n-C18:0) | L-Serine + CDP-1,2-dioctadecanoylglycerol -> CMP + H+ + phosphatidylserine dioctadecanoyl | cytosol | 2.7.8.8 | - | -
Phosphatidylserine decarboxylase (n-C18:0) | 2 H+ + phosphatidylserine dioctadecanoyl <-> CO2 + phosphatidylethanolamine dioctadecanoyl | cytosol | 4.1.1.65 | - | -
CDP-diacylglycerol synthetase (n-C18:1) | CTP + 1,2-dioctadec-11-enoyl-sn-glycerol 3-phosphate <-> PPi + CDP-1,2-dioctadec-11-enoylglycerol | cytosol | 2.7.7.41 | - | -
Phosphatidylglycerol synthase (n-C18:1) | Glycerol-3-phosphate + CDP-1,2-dioctadec-11-enoylglycerol <-> CMP + Phosphatidylglycerophosphate dioctadec-11-enoyl | cytosol | 2.7.8.5 | - | -
Phosphatidylserine syntase (n-C18:1) | L-Serine + CDP-1,2-dioctadec-11-enoylglycerol -> CMP + H+ + phosphatidylserine dioctadec-11-enoyl | cytosol | 2.7.8.8 | - | -
Phosphatidylserine decarboxylase (n-C18:1) | 2 H+ + phosphatidylserine dioctadec-11-enoyl <-> CO2 + phosphatidylethanolamine dioctadec-11-enoyl | cytosol | 4.1.1.65 | - | -
cyclopropane fatty acid synthase (Phosphatidylethanolamine, n-C18:0) | 2 S-Adenosyl-L-methionine + phosphatidylethanolamine dioctadec-11-enoyl -> 2 S-Adenosyl-homocysteine + 3 H+ + cyclopropane phosphatidylethanolamine dioctadec-11,12-cyclo-anoyl | cytosol | 2.1.1.79 | - | -
ribonucleoside-triphosphate reductase (CTP) (flavodoxin) | CTP + flavodoxin (reduced) <-> H2O + dCTP + flavodoxin (oxidized) | cytosol | - | - | -
flavodoxin reductase (NADPH) | NADPH + H+ + flavodoxin (oxidized) <-> NADP + flavodoxin (reduced) | cytosol | 1.18.1.2 | - | -
ribonucleoside-triphosphate reductase (ATP) (flavodoxin) | ATP + flavodoxin (reduced) <-> H2O + dATP + flavodoxin (oxidized) | cytosol | - | - | -
rxn90003 | H+ + dATP + 3-Phosphoglycerate <-> dADP + 1,3-Bisphospho-D-glycerate | cytosol | 2.7.2.3 | - | -
rxn90002 | H+ + 3-Phosphoglycerate + dGTP <-> 1,3-Bisphospho-D-glycerate + dGDP | cytosol | 2.7.2.3 | - | -
mevalonate kinase (ctp) | CTP + Mevalonic acid -> CDP + 5-phosphomevalonate | cytosol | 2.7.1.36 | - | -
phosphopantothenate-cysteine ligase | CTP + L-Cysteine + 4-phosphopantothenate -> Phosphate + H+ + CDP + (R)-4'-Phosphopantothenoyl-L-cysteine | cytosol | 6.3.2.5 | - | -
isoheptadecanoyl-phosphatidate cytidylyltransferase | CTP + 1,2-diisoheptadecanoyl-sn-glycerol 3-phosphate <-> PPi + CDP-1,2-diisoheptadecanoylglycerol | cytosol | 2.7.7.41 | - | -
isoheptadecanoyl-CDPdiacylglycerol-serine O-phosphatidyltransferase | L-Serine + CDP-1,2-diisoheptadecanoylglycerol -> CMP + H+ + Diisoheptadecanoylphosphatidylserine | cytosol | 2.7.8.8 | - | -
isoheptadecanoyl-CDPdiacylglycerol:sn-glycerol-3-phosphate 3-phosphatidyltransferase | Glycerol-3-phosphate + CDP-1,2-diisoheptadecanoylglycerol -> CMP + Diisoheptadecanoylphosphatidylglycerophosphate | cytosol | 2.7.8.5 | - | -
anteisoheptadecanoyl-phosphatidate cytidylyltransferase | CTP + 1,2-dianteisoheptadecanoyl-sn-glycerol 3-phosphate <-> PPi + CDP-1,2-dianteisoheptadecanoylglycerol | cytosol | 2.7.7.41 | - | -
anteisoheptadecanoyl-CDPdiacylglycerol-serine O-phosphatidyltransferase | L-Serine + CDP-1,2-dianteisoheptadecanoylglycerol -> CMP + H+ + Dianteisoheptadecanoylphosphatidylserine | cytosol | 2.7.8.8 | - | -
anteisoheptadecanoyl-CDPdiacylglycerol:sn-glycerol-3-phosphate 3-phosphatidyltransferase | Glycerol-3-phosphate + CDP-1,2-dianteisoheptadecanoylglycerol -> CMP + Dianteisoheptadecanoylphosphatidylglycerophosphate | cytosol | 2.7.8.5 | - | -
isotetradecanoyl-phosphatidate cytidylyltransferase | CTP + 1,2-diisotetradecanoyl-sn-glycerol 3-phosphate <-> PPi + CDP-1,2-diisotetradecanoylglycerol | cytosol | 2.7.7.41 | - | -
isotetradecanoyl-CDPdiacylglycerol-serine O-phosphatidyltransferase | L-Serine + CDP-1,2-diisotetradecanoylglycerol -> CMP + H+ + Diisotetradecanoylphosphatidylserine | cytosol | 2.7.8.8 | - | -
isotetradecanoyl-CDPdiacylglycerol:sn-glycerol-3-phosphate 3-phosphatidyltransferase | Glycerol-3-phosphate + CDP-1,2-diisotetradecanoylglycerol -> CMP + Diisotetradecanoylphosphatidylglycerophosphate | cytosol | 2.7.8.5 | - | -
isopentadecanoyl-phosphatidate cytidylyltransferase | CTP + 1,2-diisopentadecanoyl-sn-glycerol 3-phosphate <-> PPi + CDP-1,2-diisopentadecanoylglycerol | cytosol | 2.7.7.41 | - | -
isopentadecanoyl-CDPdiacylglycerol-serine O-phosphatidyltransferase | L-Serine + CDP-1,2-diisopentadecanoylglycerol -> CMP + H+ + Diisopentadecanoylphosphatidylserine | cytosol | 2.7.8.8 | - | -
isopentadecanoyl-CDPdiacylglycerol:sn-glycerol-3-phosphate 3-phosphatidyltransferase | Glycerol-3-phosphate + CDP-1,2-diisopentadecanoylglycerol -> CMP + Diisopentadecanoylphosphatidylglycerophosphate | cytosol | 2.7.8.5 | - | -
anteisopentadecanoyl-phosphatidate cytidylyltransferase | CTP + 1,2-dianteisopentadecanoyl-sn-glycerol 3-phosphate <-> PPi + CDP-1,2-dianteisopentadecanoylglycerol | cytosol | 2.7.7.41 | - | -
anteisopentadecanoyl-CDPdiacylglycerol-serine O-phosphatidyltransferase | L-Serine + CDP-1,2-dianteisopentadecanoylglycerol -> CMP + H+ + Dianteisopentadecanoylphosphatidylserine | cytosol | 2.7.8.8 | - | -
anteisopentadecanoyl-CDPdiacylglycerol:sn-glycerol-3-phosphate 3-phosphatidyltransferase | Glycerol-3-phosphate + CDP-1,2-dianteisopentadecanoylglycerol -> CMP + Dianteisopentadecanoylphosphatidylglycerophosphate | cytosol | 2.7.8.5 | - | -
isohexadecanoyl-phosphatidate cytidylyltransferase | CTP + 1,2-diisohexadecanoyl-sn-glycerol 3-phosphate <-> PPi + CDP-1,2-diisohexadecanoylglycerol | cytosol | 2.7.7.41 | - | -
isohexadecanoyl-CDPdiacylglycerol-serine O-phosphatidyltransferase | L-Serine + CDP-1,2-diisohexadecanoylglycerol -> CMP + H+ + Diisohexadecanoylphosphatidylserine | cytosol | 2.7.8.8 | - | -
isohexadecanoyl-CDPdiacylglycerol:sn-glycerol-3-phosphate 3-phosphatidyltransferase | Glycerol-3-phosphate + CDP-1,2-diisohexadecanoylglycerol -> CMP + Diisohexadecanoylphosphatidylglycerophosphate | cytosol | 2.7.8.5 | - | -
D-Glucose-6-phosphate ketol-isomerase | D-glucose-6-phosphate <-> D-fructose-6-phosphate | cytosol | 5.3.1.9 | - | -
Amylomaltase (maltohexaose) | Maltose + Maltohexaose <-> D-Glucose + Maltoheptaose | cytosol | 2.4.1.25 | - | -
Glucokinase | ATP + D-Glucose -> ADP + beta-D-Glucose 6-phosphate | cytosol | 2.7.1.2 | - | -
beta-glucosidase (methyl-alpha-D-glucoside) | H2O + alpha-Methyl-D-glucoside <-> D-Glucose + Methanol | cytosol | 3.2.1.21 | - | -
beta-glucosidase | H2O + beta-Methylglucoside <-> D-Glucose + Methanol | cytosol | 3.2.1.21 | - | -
Protein-L-glutamate-O4-methyl-ester acylhydrolase | H2O + Protein glutamate methyl ester <-> H+ + Methanol + Protein glutamate | cytosol | 3.1.1.61 | - | -
S-Adenosyl-L-methionine:protein-L-glutamate O-methyltransferase | S-Adenosyl-L-methionine + Protein glutamate -> S-Adenosyl-homocysteine + Protein glutamate methyl ester | cytosol | 2.1.1.80 | - | -
Dethiobiotin:sulfur sulfurtransferase | 2 S + Dethiobiotin -> BIOT + H2S | cytosol | 2.8.1.6 | - | -
Biotin:apo-[acetyl-CoA:carbondioxide ligase (ADP-forming)] ligase | ATP + H+ + BIOT + Apo-[acetyl-CoA carboxylase] -> PPi + AMP + Holo-[acetyl-CoA carboxylase] | cytosol | 6.3.4.15 | - | -
5-Methyltetrahyfrofolate:(acceptor) oxidoreductase | 5-10-Methylenetetrahydrofolate + FADH2 <-> FAD + 5-Methyltetrahydrofolate | cytosol | 1.5.1.20, 1.7.99.5 | - | -
Phenol sulfate sulfohydrolase | H2O + Arylsulfate -> Sulfate + H+ + Phenol | cytosol | 3.1.6.1 | - | -
Sulfate adenyltransferase | H2O + ATP + GTP + Sulfate -> Phosphate + PPi + GDP + APS | cytosol | 2.7.7.4 | - | -
S-(5-deoxy-D-ribos-5-yl)-L-homocysteine homocysteine-lyase | H2O + S-Ribosylhomocysteine -> D-Ribose + Homocysteine | cytosol | 4.4.1.21 | - | -
citrate hydro-lyase | Citrate <-> Isocitrate | cytosol | 4.2.1.3 | - | -
N-Acyl-D-glutamate amidohydrolase | H2O + N-Acyl-D-glutamate -> Carboxylic acid + D-Glutamate | cytosol | 3.5.1.82 | - | -
Lactose 6-phosphate galactohydrolase | H2O + Lactose-6-phosphate -> Phosphate + H+ + LACT | cytosol | 3.2.1.23 | - | -
Lactose galactohydrolase | H2O + LACT -> D-Glucose + Galactose | cytosol | 3.2.1.108, 3.2.1.23 | - | -
N-Acyl-O-acetylneuraminate O-acetylesterase | H2O + N-Acetyl-O-acetylneuraminate -> Acetate + H+ + Neu5Ac | cytosol | 3.1.1.53 | - | -
Pyrimidine-nucleoside:orthophosphate alpha-D-ribosyltransferase | Phosphate + N-D-Ribosylpyrimidine <-> Pyrimidine + Ribose 1-phosphate | cytosol | 2.4.2.2 | - | -
Purine nucleoside:orthophosphate ribosyltransferase | Phosphate + H+ + Nebularine <-> Purine + Ribose 1-phosphate | cytosol | 2.4.2.1 | - | -
Shikimate:NADP+ 5-oxidoreductase | NADPH + H+ + 5-Dehydroshikimate -> NADP + Shikimate | cytosol | 1.1.1.25 | - | -
D-O-Phosphoserine phosphohydrolase | H2O + D-O-Phosphoserine -> Phosphate + H+ + D-Serine | cytosol | 3.1.3.3 | - | -
dTDPglucose 4-epimerase | dTDPglucose <-> dTDP-galactose | cytosol | 5.1.3.2 | - | -
2-Acetolactate methylmutase | 2-Oxo-3-hydroxyisovalerate -> ALCTT | cytosol | 5.4.99.3, 1.1.1.86 | - | -
3'-Ribonucleotide phosphohydrolase | H2O + 3'-Ribonucleotide -> Phosphate + H+ + Ribonucleoside | cytosol | 3.1.3.6 | - | -
Nucleoside-2',3'-cyclic-phosphate 3'-nucleotidohydrolase | H2O + 2',3'-Cyclic nucleotide -> Nucleoside 3'-phosphate | cytosol | 3.1.4.16 | - | -
Galactosylglycerol galactohydrolase | H2O + Galactosylglycerol -> Glycerol + Galactose | cytosol | 3.2.1.23 | - | -
Digalactosylceramide galactohydrolase | H2O + Digalactosylceramide -> Galactose + Cerebroside | cytosol | 3.2.1.22 | - | -
N-Acetylmuramoyl-Ala amidohydrolase | H2O + N-Acetylmuramoyl-Ala <-> L-Alanine + N-Acetyl-D-muramoate | cytosol | 3.5.1.28 | - | -
N-Acetylmuramoyl-Ala amidohydrolase | H2O + N-Acetylmuramoyl-Ala <-> L-Alanine + N-Acetylmuramate | cytosol | 3.5.1.28 | - | -
Trihexosylceramide N-acetylhexosaminohydrolase | H2O + Globoside -> N-Acetyl-D-chondrosamine + Trihexosylceramide | cytosol | 3.2.1.52 | - | -
3-Phospho-D-erythronate hydro-lyase | 3-Phospho-D-erythronate <-> H2O + Phosphoenol-4-deoxy-3-tetrulosonate | cytosol | 4.2.1.11 | - | -
(S)-4-Amino-5-oxopentanoate:NADP+ 5-oxidoreductase | NADP + Phosphate + L-Glutamate1-semialdehyde <-> NADPH + L-Glutamyl 1-phosphate | cytosol | 1.2.1.41 | - | -
Glycoprotein-N-acetyl-D-glucosaminyl-phospho-D-mannose | H2O + Glycoprotein N-acetyl-D-glucosaminyl-phospho-D-mannose -> N-Acetyl-D-glucosamine + Glycoprotein phospho-D-mannose | cytosol | 3.1.4.45 | - | -
ATP:L-methione S-adenosyltransferase | H2O + ATP + Selenomethionine <-> Phosphate + PPi + Se-Adenosylselenomethionine | cytosol | 2.5.1.6 | - | -
dTDP-6-deoxy-L-mannose:NADP+ 4-oxidoreductase | NADPH + H+ + GDP-4-oxo-L-rhamnose -> NADP + GDP-L-rhamnose | cytosol | 1.1.1.133 | - | -
rxn03282 | NAD + 5beta-Cholestane-3alpha,7alpha,26-triol <-> NADH + H+ + 3alpha,7alpha-Dihydroxy-5beta-cholestan-26-al | cytosol | 1.1.1.1 | - | -
Selenocystathionine Lysteine-lyase (deaminating) | H2O + Selenocystathionine <-> NH3 + 2-Oxobutyrate + Selenocysteine | cytosol | 4.4.1.1 | - | -
Undecaprenyl-diphospho-N-acetylmuramoyl-(N-acetylglucosamine)- | ATP + NH3 + Undecaprenyl-diphospho-N-acetylmuramoyl--N-acetylglucosamine-L-ala-D-glu-meso-2-6-diaminopimeloyl-D-ala-D-ala -> ADP + Phosphate + H+ + Undecaprenyl-diphospho-N-acetylmuramoyl-(N-acetylglucosamine)-L-alanyl-D-glutaminyl-meso-2,6-diaminopimeloyl-D-alanyl-D-alanine | cytosol | 6.3.1.2 | - | -
Gal-beta1->3GalNAc-beta1->4Gal-beta1->4Glc-beta1->1'Cer | H2O + GA1 -> Galactose + GA2 | cytosol | 3.2.1.23 | - | -
beta-D-Galactosyl-1,4-beta-D-glucosylceramide | H2O + GA2 -> N-Acetyl-D-chondrosamine + LacCer | cytosol | 3.2.1.52 | - | -
Acylneuraminyl hydrolase | H2O + GQ1 -> Neu5Ac + GT1b | cytosol | 3.2.1.18 | - | -
rxn03467 | H2O + GT1b -> Neu5Ac + GD1b | cytosol | 3.2.1.18 | - | -
rxn03548 | trans-3-Chloro-2-propene-1-ol -> 2 H+ + 3-Chloroallyl aldehyde | cytosol | 1.1.1.1 | - | -
rxn03549 | cis-3-Chloro-2-propene-1-ol -> 2 H+ + 3-Chloroallyl aldehyde | cytosol | 1.1.1.1 | - | -
2-Hydroxy-5-methyl-cis,cis-muconic semialdehyde formylhydrolase | H2O + 2-Hydroxy-5-methyl-cis,cis-muconic semialdehyde -> Formate + H+ + 2-Oxohex-trans-4-enoate | cytosol | 3.7.1.9 | - | -
Formyl-L-methionyl peptide amidohydrolase | H2O + Formyl-L-methionyl peptide <-> Formate + H+ + Methionyl peptide | cytosol | 3.5.1.88 | - | -
trans-hexaprenyltranstransferase | Isopentenyldiphosphate + all-trans-Hexaprenyl diphosphate -> PPi + all-trans-Heptaprenyl diphosphate | cytosol | 2.5.1.30 | - | -
rxn12008 | Isopentenyldiphosphate + all-trans-Heptaprenyl diphosphate -> PPi + Farnesylfarnesylgeraniol | cytosol | 2.5.1.- | - | -
(E)-octaprenyl-diphosphate:isopentenyl-diphosphate | Isopentenyldiphosphate + Farnesylfarnesylgeraniol -> PPi + Solanesyl diphosphate | cytosol | 2.5.1.11 | - | -
(E)-nonaprenyl-diphosphate:isopentenyl-diphosphatenonaprenyltranstransferase | Isopentenyldiphosphate + Solanesyl diphosphate -> PPi + all trans Decaprenyl diphosphate | cytosol | 2.5.1.- | - | -
di-trans,poly-cis-decaprenyl-diphosphate:isopentenyl-diphosphate | Isopentenyldiphosphate + all trans Decaprenyl diphosphate -> PPi + Bactoprenyl diphosphate | cytosol | 2.5.1.31 | - | -
murein polymerizing transglycosylase 2 (three linked units) | Undecaprenyl-diphospho-N-acetylmuramoyl--N-acetylglucosamine-L-ala-D-glu-meso-2-6-diaminopimeloyl-D-ala-D-ala + two linked disacharide pentapeptide murein units (uncrosslinked, middle of chain) <-> Bactoprenyl diphosphate + three linked disacharide pentapeptide murein units (uncrosslinked, middle of chain) | cytosol | - | - | -
murein crosslinking transpeptidase 1A:(A2pm->D-ala) (periplasm) | three linked disacharide pentapeptide murein units (uncrosslinked, middle of chain) <-> 2 D-Alanine + three disacharide linked murein units (pentapeptide crosslinked tetrapeptide (A2pm->D-ala) tetrapeptide corsslinked tetrapeptide (A2pm->D-ala)) (middle of chain) | cytosol | - | - | -
murein D,D-carboxypeptidase (murein5px4p) (periplasm) | H2O + two disacharide linked murein units, pentapeptide crosslinked tetrapeptide (A2pm->D-ala) (middle of chain) <-> D-Alanine + two disacharide linked murein units, tetrapeptide corsslinked tetrapeptide (A2pm->D-ala) (middle of chain) | cytosol | 3.4.16.4 | - | -
murein D,D-carboxypeptidase (murein5px4px4p) (periplasm) | H2O + three disacharide linked murein units (pentapeptide crosslinked tetrapeptide (A2pm->D-ala) tetrapeptide corsslinked tetrapeptide (A2pm->D-ala)) (middle of chain) <-> D-Alanine + three disacharide linked murein units (tetrapeptide crosslinked tetrapeptide (A2pm->D-ala) & tetrapeptide corsslinked tetrapeptide (A2pm->D-ala)) (middle of chain) | cytosol | 3.4.16.4 | - | -
murein D,D-carboxypeptidase (murein5p5p) (periplasm) | H2O + two linked disacharide pentapeptide murein units (uncrosslinked, middle of chain) <-> D-Alanine + two linked disacharide pentapeptide and tetrapeptide murein units (uncrosslinked, middle of chain) | cytosol | 3.4.16.4 | - | -
murein D,D-carboxypeptidase (murein5p4p) (periplasm) | H2O + two linked disacharide pentapeptide and tetrapeptide murein units (uncrosslinked, middle of chain) <-> D-Alanine + two linked disacharide tetrapeptide murein units (uncrosslinked, middle of chain) | cytosol | 3.4.16.4 | - | -
murein D,D-carboxypeptidase (murein5p3p) (periplasm) | H2O + two linked disacharide pentapeptide and tripeptide murein units (uncrosslinked, middle of chain) <-> D-Alanine + two linked disacharide tetrapeptide and tripeptide murein units (uncrosslinked, middle of chain) | cytosol | 3.4.16.4 | - | -
murein L,D-carboxypeptidase (murein4p3p) (periplasm) | H2O + two linked disacharide tetrapeptide and tripeptide murein units (uncrosslinked, middle of chain) <-> D-Alanine + two linked disacharide tripeptide murein units (uncrosslinked, middle of chain) | cytosol | 3.4.17.13 | - | -
murein D,D-endopeptidase (murein5px4p) (periplasm) | H2O + two disacharide linked murein units, pentapeptide crosslinked tetrapeptide (A2pm->D-ala) (middle of chain) <-> two linked disacharide pentapeptide and tetrapeptide murein units (uncrosslinked, middle of chain) | cytosol | - | - | -
5'-ribonucleotide phosphohydrolase | H2O + 5'-Ribonucleotide -> Phosphate + H+ + Ribonucleoside | cytosol | 3.1.3.5 | - | -
S-prenyl-L-cysteine:oxygen oxidoreductase | H2O + O2 + Prenyl-L-cysteine -> H2O2 + L-Cysteine + Prenal | cytosol | 1.8.3.5 | - | -